C21-steroid hormone metabolism in Otus sunia

Class: Lipid metabolism. Proteins placed by automatic annotation (unreviewed entries).

Member: cholesterol monooxygenase (side-chain-cleaving) (EC 1.14.15.6). Genes: ENSOSUG00000008269.1 (A0A8C8AY19)
  6 reduced [adrenodoxin] + cholesterol + 3 O2 + 6 H(+) = 4-methylpentanal + pregnenolone + 6 oxidized [adrenodoxin] + 4 H2O [RHEA:35739]
